Organism: Brevibacillus gelatini. Proteins placed by automatic annotation (unreviewed entries).

Sub-pathway: sirohydrochlorin from precorrin-2
Step 1 of 1: precorrin-2 dehydrogenase (EC 1.3.1.76). Genes: EDM57_20610 (A0A3M8ANU6)
  precorrin-2 + NAD(+) = sirohydrochlorin + NADH + 2 H(+) [RHEA:15613]

Pathway: siroheme biosynthesis (porphyrin-containing compound metabolism) in Brevibacillus gelatini.
